A KEGG organism pathway
Organism: Chlorocebus sabaeus (green monkey) (Eukaryotes > Animals > Mammals > Primates)
The steps and any description are KEGG's general ones. This genome's genes are matched to them by orthology.

Interactions and regulation (reference wiring, genes placed by orthology)
* APLN activates APLNR.
* APLNR binds GNAI2 group (GNAI2, GNAI3, GNAI1, GNB1, GNB2, GNB3, GNB4, GNB5, GNG2, GNG3, GNG5, GNG7, GNG8, GNG10, GNG11, GNG12, GNGT2), GNAQ group (GNAQ, GNB1, GNB2, GNB3, GNB4, GNB5, GNG2, GNG3, GNG5, GNG7, GNG8, GNG10, GNG11, GNG12, GNGT2) and GNB1 group (GNB1, GNB2, GNB3, GNB4, GNB5, GNG2, GNG3, GNG5, GNG7, GNG8, GNG10, GNG11, GNG12, GNGT2).
* GNAI2 group inhibits ADCY1 group (ADCY1, ADCY2, ADCY3, ADCY4, ADCY5, ADCY6, ADCY7, ADCY8, ADCY9, ADCY10, 103221530 [ADCY10]).
* ADCY1 group activates 3',5'-Cyclic AMP.
* 3',5'-Cyclic AMP activates PRKACG/PRKACB/PRKACA.
* PRKACG/PRKACB/PRKACA activates LIPE by phosphorylation.
* GNAQ group activates PLCB3.
* PLCB3 activates D-myo-Inositol 1,4,5-trisphosphate and Diacylglycerol.

Genes
* ADCY1 (103226115): adenylate cyclase 1 [K08041; EC 4.6.1.1]
* ADCY2 (103214981): adenylate cyclase 2 [K08042; EC 4.6.1.1]
* ADCY3 (103220665): adenylate cyclase 3 [K08043; EC 4.6.1.1]
* ADCY4 (103228726): adenylate cyclase 4 [K08044; EC 4.6.1.1]
* ADCY5 (103228169): adenylate cyclase 5 [K08045; EC 4.6.1.1]
* ADCY6 (103238242): adenylate cyclase 6 [K08046; EC 4.6.1.1]
* ADCY7 (103232667): adenylate cyclase 7 [K08047; EC 4.6.1.1]
* ADCY8 (103237447): adenylate cyclase 8 [K08048; EC 4.6.1.1]
* ADCY9 (103227576): adenylate cyclase 9 [K08049; EC 4.6.1.1]
* 103221530: adenylate cyclase type 10-like [K11265; EC 4.6.1.1]
* ADCY10 (103230649): adenylate cyclase 10, soluble [K11265; EC 4.6.1.1]
* PRKACG (103219549): protein kinase cAMP-activated catalytic subunit gamma [K04345; EC 2.7.11.11]
* PRKACB (103224540): protein kinase cAMP-activated catalytic subunit beta [K04345; EC 2.7.11.11]
* PRKACA (103234377): cAMP-dependent protein kinase catalytic subunit alpha-like [K04345; EC 2.7.11.11]
* LIPE (103234777): lipase E, hormone sensitive type [K07188; EC 3.1.1.79]
* APLN (103232535): apelin [K05225]
* APLNR (103235513): apelin receptor [K04174]
* GNAI2 (103227664): G protein subunit alpha i2 [K04630]
* GNAI3 (103224284): G protein subunit alpha i3 [K04630]
* GNAI1 (103226652): G protein subunit alpha i1 [K04630]
* GNB1 (103225777): G protein subunit beta 1 [K04536]
* GNB2 (103246723): G protein subunit beta 2 [K04537]
* GNB3 (103218476): G protein subunit beta 3 [K07825]
* GNB4 (103221209): G protein subunit beta 4 [K04538]
* GNB5 (103245611): G protein subunit beta 5 [K04539]
* GNG2 (103228983): G protein subunit gamma 2 [K07826]
* GNG3 (103233940): G protein subunit gamma 3 [K04540]
* GNG5 (103236336): G protein subunit gamma 5 [K04542]
* GNG7 (103233652): G protein subunit gamma 7 [K04543]
* GNG8 (103234920): G protein subunit gamma 8 [K04544]
* GNG10 (103219014): G protein subunit gamma 10 [K04545]
* GNG11 (103226542): guanine nucleotide-binding protein G(I)/G(S)/G(O) subunit gamma-11 [K04546]
* GNG12 (103224649): G protein subunit gamma 12 [K04347]
* GNGT2 (103243636): G protein subunit gamma transducin 2 [K04549]
* GNAQ (103219624): G protein subunit alpha q [K04634]
* PLCB3 (103233299): phospholipase [K05858; EC 3.1.4.11]

Name of this pathway: Apelin signaling pathway - Chlorocebus sabaeus (green monkey)
KEGG pathway csab04371
Class: Environmental Information Processing > Signal transduction
